Organism: Rhodobacter sphaeroides 2.4.1
Source: GCF_000012905Cyc 28.1 (computationally predicted pathway/genome database)

Reactions in order:
1. oxaloacetate + L-glutamate <=> L-aspartate + 2-oxoglutarate (EC 2.6.1.1)
   enzyme: Serine-pyruvate aminotransferase/aspartate aminotransferase, encoded by RSP_0245
   enzyme: Aspartate aminotransferase, encoded by RSP_3439
   enzyme: aspartate aminotransferase, encoded by RSP_3437, aatA (RSP_0763)
   enzyme: Putative aspartate aminotransferase A, encoded by aspAT (RSP_2980)
   enzyme: putative aspartate aminotransferase, encoded by RSP_1494
   enzyme: aspartate/tyrosine/aromatic aminotransferase, encoded by RSP_2341
2. L-aspartate + ATP => L-aspartyl-4-phosphate + ADP (EC 2.7.2.4)
   enzyme: aspartate kinase, encoded by RSP_1849
3. L-aspartyl-4-phosphate + NADPH + H+ <=> L-aspartate 4-semialdehyde + phosphate + NADP+ (EC 1.2.1.11)
   enzyme: aspartate-semialdehyde dehydrogenase, encoded by asd (RSP_1376)
4. L-aspartate 4-semialdehyde + NAD(P)H + H+ => L-homoserine + NAD(P)+ (EC 1.1.1.3)
   enzyme: homoserine dehydrogenase, encoded by RSP_0403
5. L-homoserine + succinyl-CoA => O-succinyl-L-homoserine + coenzyme A (EC 2.3.1.46)
   enzyme: homoserine O-succinyltransferase, encoded by RSP_0010
6. O-succinyl-L-homoserine + L-cysteine <=> L-cystathionine + succinate + H+ (EC 2.5.1.48)
   enzyme: putative cystathionine gamma-synthase beta-lyase, encoded by RSP_2917
7. L-cystathionine => 2-aminoprop-2-enoate + L-homocysteine (EC 4.4.1.8)
   enzyme: putative aminotransferase, encoded by patB (RSP_0871)
8. 2-aminoprop-2-enoate => 2-iminopropanoate (spontaneous)
   part of the overall reaction L-serine => pyruvate + ammonium
   enzyme: L-serine ammonia-lyase, encoded by sda (RSP_0361)
9. 2-iminopropanoate + H2O => pyruvate + ammonium (EC 3.5.99.10; spontaneous)
   part of the overall reaction L-serine => pyruvate + ammonium
   enzyme: L-serine ammonia-lyase, encoded by sda (RSP_0361)
10. L-homocysteine + a 5-methyltetrahydrofolate => L-methionine + a tetrahydrofolate (EC 2.1.1.13)
   enzyme: methionine synthase I, encoded by RSP_2124
   enzyme: methionine synthase (B12-dependent), encoded by RSP_3346, RSP_3347
   enzyme: Pterin binding enzyme, encoded by RSP_2768
   enzyme: Putative dimethylamine corrinoid protein, encoded by mtbC (RSP_2122)
   follows step 7
11. 5-methyltetrahydropteroyl tri-L-glutamate + L-homocysteine => tetrahydropteroyl tri-L-glutamate + L-methionine (EC 2.1.1.14)
   enzyme: methionine synthase (B12-dependent), encoded by RSP_3346, RSP_3347
   enzyme: methionine synthase I, encoded by RSP_2124
   follows step 7

Genes (19): RSP_0245, RSP_3439, RSP_3437, aspAT, RSP_1494, RSP_2341, aatA, RSP_1849, asd, RSP_0403, RSP_0010, RSP_2917, patB, sda, RSP_2124, RSP_3346, RSP_3347, RSP_2768, mtbC

The pathway described above is: superpathway of L-methionine biosynthesis (transsulfuration)

Identifier: PWY-5347
Pathway class: L-methionine De Novo Biosynthesis
Sub-pathways: L-methionine biosynthesis I; L-homoserine biosynthesis; L-aspartate biosynthesis
Linked pathways: L-cysteine -> L-cysteine biosynthesis I
Evidence: computational
